Organism: Parasutterella excrementihominis YIT 11859. Proteins placed by automatic annotation (unreviewed entries).

Sub-pathway: L-homoserine from L-aspartate
Step 1 of 3: aspartate kinase (EC 2.7.2.4). Genes: HMPREF9439_00940 (F3QJ40)
  L-aspartate + ATP = 4-phospho-L-aspartate + ADP [RHEA:23776]
Step 2 of 3: aspartate-semialdehyde dehydrogenase (EC 1.2.1.11). Genes: asd (HMPREF9439_02232, F3QMQ3)
  L-aspartate 4-semialdehyde + phosphate + NADP(+) = 4-phospho-L-aspartate + NADPH + H(+) [RHEA:24284]

Not placed at a step:
Other members. Genes: HMPREF9439_01913 (F3QLU0)

Pathway: L-methionine biosynthesis via de novo pathway (amino-acid biosynthesis) in Parasutterella excrementihominis YIT 11859.
